Organism: Pisum sativum
Source: MapMan bin assignment (PLAZA 5.0)

Genes assigned to this bin (2):
- Psat5g028640
- Psat5g027280

MapMan bin: Phytohormone action > signalling peptides > NCRP (non-cysteine-rich-peptide) category > PNP-peptide activity > PNP precursor polypeptide
Identifier: 11.10.1.12.1
Parent bin: Phytohormone action > signalling peptides > NCRP (non-cysteine-rich-peptide) category > PNP-peptide activity
